Organism: Spirodela polyrhiza
Source: MapMan bin assignment (MapMan store resource 545)

Genes assigned to this bin (1):
- spipo6g0069100

MapMan bin: Carbohydrate metabolism > nucleotide sugar biosynthesis > GDP-D-mannose biosynthesis > GDP-D-mannose pyrophosphohydrolase (NUDT9)
Identifier: 3.13.1.3
Parent bin: Carbohydrate metabolism > nucleotide sugar biosynthesis > GDP-D-mannose biosynthesis
